Cell cycle organisation > cell cycle control > cyclin-dependent regulation > cyclin-dependent protein kinase complex
Cucumis sativus L., MapMan bin assignment (PLAZA 5.0)

Identifier: 13.1.1.2
Parent bin: Cell cycle organisation > cell cycle control > cyclin-dependent regulation
Child terms with annotated genes: Cell cycle organisation > cell cycle control > cyclin-dependent regulation > cyclin-dependent protein kinase complex > catalytic component CDKA (2); Cell cycle organisation > cell cycle control > cyclin-dependent regulation > cyclin-dependent protein kinase complex > catalytic component CDKB (2); Cell cycle organisation > cell cycle control > cyclin-dependent regulation > cyclin-dependent protein kinase complex > catalytic component CDKC (2); Cell cycle organisation > cell cycle control > cyclin-dependent regulation > cyclin-dependent protein kinase complex > catalytic component CDKD (1); Cell cycle organisation > cell cycle control > cyclin-dependent regulation > cyclin-dependent protein kinase complex > catalytic component CDKE (1); Cell cycle organisation > cell cycle control > cyclin-dependent regulation > cyclin-dependent protein kinase complex > catalytic component CDKF (1); Cell cycle organisation > cell cycle control > cyclin-dependent regulation > cyclin-dependent protein kinase complex > catalytic component CDKG (2); Cell cycle organisation > cell cycle control > cyclin-dependent regulation > cyclin-dependent protein kinase complex > scaffolding component CKS (2)

Cell cycle organisation > cell cycle control > cyclin-dependent regulation > cyclin-dependent protein kinase complex > catalytic component CDKA (2):
- CsaV3_7G016240
- CsaV3_5G035600

Cell cycle organisation > cell cycle control > cyclin-dependent regulation > cyclin-dependent protein kinase complex > catalytic component CDKB (2):
- CsaV3_4G013560
- CsaV3_4G037650

Cell cycle organisation > cell cycle control > cyclin-dependent regulation > cyclin-dependent protein kinase complex > catalytic component CDKC (2):
- CsaV3_3G042560
- CsaV3_4G017320

Cell cycle organisation > cell cycle control > cyclin-dependent regulation > cyclin-dependent protein kinase complex > catalytic component CDKD (1):
CsaV3_1G004160

Cell cycle organisation > cell cycle control > cyclin-dependent regulation > cyclin-dependent protein kinase complex > catalytic component CDKE (1):
CsaV3_4G031270

Cell cycle organisation > cell cycle control > cyclin-dependent regulation > cyclin-dependent protein kinase complex > catalytic component CDKF (1):
CsaV3_2G002150

Cell cycle organisation > cell cycle control > cyclin-dependent regulation > cyclin-dependent protein kinase complex > catalytic component CDKG (2):
- CsaV3_2G025350
- CsaV3_5G030480

Cell cycle organisation > cell cycle control > cyclin-dependent regulation > cyclin-dependent protein kinase complex > scaffolding component CKS (2):
CsaV3_6G014430 CsaV3_1G014150
